Organism: Triticum aestivum
Source: PlantRegMap (part 10 of 12)

Genes with the motif in their promoter, continued:
Traes_2BS_CFEB4BD92, Traes_2DL_BF4319E7D, Traes_6DS_8C9544AC8, TRAES3BF017900010CFD_g, Traes_4AS_189C692A4, Traes_1AL_A270BED6E, Traes_7DS_1A06BD8D9, Traes_4DS_63F7CF3CE, TRAES3BF080700070CFD_g, Traes_6AS_FDF16F4EA, TRAES3BF154700090CFD_g, Traes_1AS_02DF6F3EB, Traes_5BL_B773267F4, Traes_7DS_3E20185EB, Traes_3DS_3F8BFB9F5, TRAES3BF053100330CFD_g, Traes_5BS_ADA76CE6E, TRAES3BF077100010CFD_g, Traes_5BL_565873505, Traes_1AS_C13D5234F, Traes_2BL_A94143EB81, TRAES3BF018900070CFD_g, Traes_2DS_1E5F28C761, Traes_2BS_6D379DF0C, TRAES3BF171400010CFD_g,
Traes_4AL_8B074D0DF, Traes_6BL_E21C6FFC3, Traes_6BS_C3B62363E, Traes_3DL_44B8C6002, Traes_5BL_19128EEFA, Traes_7DL_CBE8AE308, TRAES3BF267800010CFD_g, Traes_7BL_DD530D9FE, Traes_1BS_B97B72C87, Traes_1AL_727215425, Traes_1AS_7ED1FE2E2, Traes_3AS_CD5921792, Traes_4BS_FB954A7B2, Traes_1AL_F29F208DC, TRAES3BF080500090CFD_g, Traes_7DL_2490C1608, Traes_5DL_5B7A127BA, Traes_5BL_D4483BD21, Traes_5AL_394CDB9BC, Traes_4DL_3C29B5BE0, Traes_7BL_7E14BD9AD, TRAES3BF003300100CFD_g, Traes_1AS_8291AB55F, Traes_5BL_AAC9C7238, Traes_6AS_EAC9364C7,
Traes_5BL_C6212E220, Traes_7DS_24F7E6DB0, Traes_5DL_CA6205A6B, Traes_1DL_E9EAD4087, TRAES3BF066900030CFD_g, Traes_5DL_AAC8A7F75, Traes_4AL_D1522E0AE, Traes_5BL_A1589C4D7, EPlTAEG00000007728, Traes_4BL_C2CC32FC6, Traes_1BS_243E47E52, Traes_5BS_B2CE7A3DE2, Traes_4DS_0DBAA55AF, TRAES3BF087800030CFD_g, Traes_1BL_6C7C2F32A, Traes_7AL_F45599D0D, Traes_4DS_D5B5996CF, Traes_1DL_428D56517, Traes_1DL_A465B9199, Traes_4BL_439640B19, Traes_6DS_BC443AE02, Traes_2DL_BE754F0C1, Traes_5DS_5AB796828, Traes_6DS_C3091355F, Traes_1AL_E71320B7B,
Traes_1DL_318932661, Traes_2BS_229EBC317, Traes_7AL_74CC91D39, Traes_2AL_EE6E10222, Traes_6DS_B36029F4D, Traes_5BL_298D4A0B2, Traes_1AL_E3E2C2A18, Traes_3B_1B3403DDE, Traes_7AL_EB107B4CE, Traes_6AS_703E0C392, Traes_5DL_253FD0F94, Traes_2DS_29ED1D7E0, Traes_5BL_4E9D455F2, Traes_2DL_DC7D17FA4, Traes_4DS_6039E7652, TRAES3BF003000010CFD_g, Traes_5BS_7FCDB6383, TRAES3BF044000130CFD_g, Traes_2AL_B0A911DD6, Traes_7DS_E1BAD4250, Traes_3AS_B626A26D9, TRAES3BF086500070CFD_g, Traes_3AL_DC3D5F65E, Traes_1AL_70FECD929, Traes_4BL_CC848A2F6,
TRAES3BF024700050CFD_g, Traes_2DL_676939472, Traes_5BS_8DC644A0D, Traes_4AS_C9430F2A2, Traes_2AS_B1B372658, Traes_6AS_991B780D1, Traes_4AL_469155166, Traes_4AS_DC6504579, Traes_1BS_A796D1236, Traes_4BS_829218458, Traes_5BL_1D2A919F5, Traes_7DL_48E0ED261, Traes_5BL_7B7F3279E, Traes_6DS_725915348, TRAES3BF078500060CFD_g, Traes_6DL_074DBBE24, TRAES3BF060200040CFD_g, Traes_4DL_E71DD4C71, TRAES3BF201400020CFD_g, Traes_6AS_2C6AEE680, Traes_6AL_C345CE2BE, TRAES3BF118400010CFD_g, TRAES3BF011100050CFD_g, Traes_5BS_EF723E9A2, Traes_7AL_94E986FD4,
TRAES3BF061100170CFD_g, Traes_1DL_073F996FE, Traes_4BL_D70458F54, Traes_6AS_846C0A23B, Traes_2AS_D73FDCD95, Traes_6DL_FB126FD7E, Traes_2AS_BCB46309A, TRAES3BF094400080CFD_g, Traes_7AS_D2DD24BF3, Traes_7BL_59C85F64E, Traes_5BL_9046F840E, TRAES3BF053500010CFD_g, Traes_1AL_A6319B615, Traes_4BL_9870DCF30, Traes_7BS_F77C7E591, Traes_5DL_CE3474FC7, Traes_5BL_CF868508E, Traes_7AL_92D982462, Traes_3DS_77483BE33, Traes_5AS_B34E79E8E, TRAES3BF154000010CFD_g, TRAES3BF021800050CFD_g, TRAES3BF026100100CFD_g, Traes_6AS_56CB2437E, Traes_5BS_FA4FB4023,
Traes_4DL_E64030CDF, TRAES3BF021500020CFD_g, Traes_2BS_9C5982D89, Traes_2AL_E27871425, Traes_5DS_A6AE32DCD, Traes_2DL_FF03AA5E9, Traes_1DL_6655FDC74, Traes_1AS_C64D8E678, Traes_7DL_F55E0CA6A1, TRAES3BF082800200CFD_g, Traes_5BS_9CBD4F8A9, Traes_4AL_81D65697C, Traes_1BS_858233380, Traes_6DS_F498B9DE4, TRAES3BF032800030CFD_g, TRAES3BF093600120CFD_g, TRAES3BF118100070CFD_g, Traes_1AL_16EAFFACD, Traes_2AL_002B271A1, Traes_1BL_3C42895AE, Traes_4AL_C12F6C53D, Traes_2AL_C7F9A77A5, TRAES3BF068700030CFD_g, Traes_2AS_4244EEBAF, Traes_1AL_4DD378632,
Traes_4BS_EB86765F7, TRAES3BF079300010CFD_g, Traes_2BL_1C31451BE, Traes_6BL_DBB55C8E1, Traes_3B_3B6A8DEEF, TRAES3BF093600090CFD_g, Traes_7AS_EBD5F1F54, TRAES3BF115600270CFD_g, Traes_5BL_4E1A0FBF6, Traes_1AS_2DC7C06F6, Traes_2BL_04B11B637, Traes_2BL_433D3147C, Traes_1DS_F69AA50CA, Traes_5BL_2DD37B747, Traes_2DL_D4F20D247, Traes_5DL_47448F729, TRAES3BF025100020CFD_g, Traes_5DL_46E3AC8D6, Traes_3DL_6032DB40E, Traes_2DL_60E7852F7, Traes_3B_D825EC594, TRAES3BF052700430CFD_g, TRAES3BF089600080CFD_g, Traes_6DL_91B628FEA, Traes_4DL_037B0E131,
Traes_5BL_1FE0D3E39, Traes_2AL_A937B3996, Traes_3AL_DCC2E1DB4, Traes_4AS_4681DB61B, Traes_4AL_6D7A8B44E, Traes_1AL_C4EF63D71, Traes_5DL_A6E86FAB2, Traes_3B_D23EDE4BF, Traes_4AL_0A3118E38, Traes_3AL_152A7186A, TRAES3BF058900040CFD_g, Traes_1DS_BF178847F, Traes_6DL_65F7E09D2, Traes_7AL_71F10575E, Traes_1BS_8355862B6, Traes_2AL_A22D94DE0, Traes_4AL_B808CA890, Traes_4BS_7DA498F76, Traes_1BS_D6BE851A5, Traes_2AL_D822BED19, Traes_7DS_E2E326A44, Traes_4DL_8E5A090AD, Traes_5DL_ECC866A4B1, Traes_6DS_65C9FD79A, Traes_5BS_A8526991C,
Traes_2DL_FB9CCBE3D, Traes_5AS_34C5341E4, TRAES3BF048900090CFD_g, Traes_6DS_43372C0A6, TRAES3BF071100010CFD_g, Traes_5AS_43BA6A13E, TRAES3BF106100040CFD_g, Traes_4DS_209D4D0D6, Traes_6AS_90DEDA6E3, Traes_6DL_F1BADAEB71, TRAES3BF117100160CFD_g, Traes_5AL_54F60C317, Traes_5DL_0F3A8B024, EPlTAEG00000007891, Traes_5AS_D69D7E49A, EPlTAEG00000002695, Traes_2AS_0F1982A81, Traes_5DL_8ABDA5A51, TRAES3BF056900060CFD_g, TRAES3BF004200020CFD_g, Traes_5BL_804A76F11, TRAES3BF078800010CFD_g, EPlTAEG00000002199, Traes_5BL_37ECD3B1E, Traes_5DS_9F4A5AE9F,
Traes_2AS_D537D01E3, TRAES3BF060500370CFD_g, TRAES3BF039400070CFD_g, Traes_2AS_85D06167E, Traes_2BL_1DEAE0F5F, Traes_4DL_82BC827A6, Traes_4BS_DBD0417B2, Traes_4BL_3DAE76EA5, TRAES3BF151900080CFD_g, Traes_2BS_6C74475F9, Traes_7DL_F2F257B36, Traes_2BS_31F130A79, TRAES3BF034800050CFD_g, Traes_5DL_1272B4BAC, TRAES3BF015500010CFD_g, Traes_4BS_A6580A2A2, Traes_5BL_F6A325D18, TRAES3BF044400060CFD_g, Traes_2DL_E8BCE5E27, TRAES3BF064800190CFD_g, EPlTAEG00000003517, Traes_4BS_C991EEFCA, Traes_5BL_C6F2BCE60, Traes_6DS_B72174801, Traes_5DL_664021A48,
Traes_5BL_7B0ED7548, TRAES3BF090400140CFD_g, Traes_7AS_3C030E2B5, Traes_1BL_3C2091077, Traes_1BS_7A45335FC, TRAES3BF064000020CFD_g, Traes_6AS_32287EA71, Traes_4DL_558B56820, Traes_1AL_2A6E78B1F, Traes_1BL_30664DC1B, Traes_2AL_A06D9899D, TRAES3BF010600170CFD_g, Traes_6DL_D1B5EA05F, Traes_5BS_18A2B81B6, Traes_1BL_9351EEDDF, Traes_5DS_9EE299B15, Traes_5BL_1774918BA1, Traes_1BL_B5F230842, Traes_1BS_0B4284C80, TRAES3BF096800060CFD_g, Traes_2DS_89194EC7E1, Traes_5BL_6C491BB80, Traes_2DL_D725302B6, TRAES3BF014700020CFD_g, Traes_5BL_AA72FE5C0,
Traes_7DS_5A97B2141, Traes_1DS_D99BB5674, Traes_2BS_C85D617A4, Traes_5AS_03F28884A, TRAES3BF114000080CFD_g, Traes_1BS_7969E7A0B, Traes_6DL_C19D38605, Traes_2DL_724E8A49F, Traes_4DS_D5D87D5E7, TRAES3BF039300080CFD_g, Traes_2BL_683519726, Traes_1AS_F1515C5C8, Traes_1AS_098F84A6A, Traes_2AS_B7320D89C, Traes_1AS_A12B2DC63, Traes_1BS_D096DA005, Traes_6AL_7E8A1BFBE, Traes_3DS_4F90E7102, Traes_2BS_4CBA8A0FA, Traes_6AS_B0C8CD0E5, TRAES3BF086500010CFD_NCG, Traes_4DL_EA74F1C16, Traes_1DL_263755449, Traes_4BS_9EB135CC8, Traes_1BL_5C767DAD9,
TRAES3BF009800010CFD_g, Traes_6DL_BBAC725C3, Traes_7DL_744723FC5, Traes_7DL_BE3A7AD40, Traes_2AS_9ADD06F95, Traes_2DL_1B242A393, Traes_1BS_769E35380, Traes_5AL_0A1176C4F, Traes_5BL_38366E8F3, Traes_5AL_CA3BDA28B, TRAES3BF144700060CFD_g, Traes_4BS_CFBE34E84, Traes_5DL_2CF55DD05, Traes_1BS_3D04F8758, Traes_6AL_2EEA40050, Traes_5BL_7FB8945A4, TRAES3BF082800020CFD_g, TRAES3BF046900010CFD_NCG, Traes_4AL_C77F4AD2A, Traes_1AL_A1B2A8EB0, TRAES3BF075400030CFD_g, TRAES3BF268900050CFD_g, Traes_5DL_F789272F7, Traes_7AS_872951CAD, Traes_2DL_92A656D6C,
Traes_2DL_C9ADFB768, Traes_4DL_82761E00C, Traes_2DS_43457C64B, Traes_2BS_80CE1BDCE, Traes_1AL_B3EAA8FF7, Traes_2BL_8FFBE8AF6, Traes_1BS_524C44EB2, Traes_4BS_7C4CA591A, Traes_7BL_07CB426B4, Traes_5DL_14E64F263, TRAES3BF020200110CFD_g, EPlTAEG00000000884, Traes_5DL_EFA9C412B, Traes_1DS_01DA0A78C, Traes_5BL_10BAF2535, TRAES3BF172000040CFD_g, TRAES3BF060500410CFD_g, Traes_6DS_4E1ED9B0E, Traes_1BL_3FA6D696E, TRAES3BF030500070CFD_g, Traes_3B_8B9B2BEA1, Traes_5BL_793B7D4F2, Traes_4BL_4E8C481A4, Traes_4AL_B8A5D432E, Traes_1BL_A8B8F33D9,
Traes_5DL_934AD0677, Traes_2BL_26EEE5400, Traes_4DL_26C60E33B, TRAES3BF028900030CFD_g, Traes_3B_64DFEB19C, Traes_4BS_E87EF45DC, Traes_1AL_7DF31F8B6, Traes_4AL_B4D6FEA07, Traes_7DS_E1780F821, Traes_4BL_98A32146A, TRAES3BF115600260CFD_g, Traes_5BL_6A07C453D, Traes_5AL_429377A2A, Traes_4DS_AF4723B66, Traes_4BL_BCDAD2FF0, Traes_1AS_F9C024A5D, Traes_4DL_59B1C9052, Traes_4BS_D101406C0, Traes_3B_46AA3CEBD, TRAES3BF172000030CFD_g, Traes_7AS_FB4C9848D, Traes_6DS_87E97B55C, Traes_2AS_F763072DA, Traes_6AS_8D0CA00F1, TRAES3BF097300060CFD_g,
Traes_2AL_2C88A7A3A, TRAES3BF023900020CFD_g, Traes_7BL_7B5C5C850, Traes_2BS_3BFB1B956, Traes_4DS_7A016C2E4, Traes_4DL_CD9F2C6A5, Traes_4BS_12DCC4C9C, Traes_5AL_36B2C91D6, Traes_2DS_1CB7816A4, Traes_4BS_E789C70CC, Traes_3DS_F7202E875, Traes_5BL_45357E4F7, Traes_7DL_35C4D1A4C, Traes_4AL_F4F41969B, TRAES3BF071100080CFD_g, Traes_1AL_A9657329E, Traes_5DL_25FD8BD31, Traes_5DL_9FA15EECD, Traes_1BS_B569F06A2, Traes_2AS_B78B7D701, Traes_1BL_9DEBD43E7, Traes_2DL_73F565809, Traes_6DS_FB434BB3C, Traes_4AS_D43EFA6C1, Traes_7AS_D0CB3916A,
Traes_5BL_E60B4121F, Traes_2DL_9A7A2A9E2, Traes_2AL_CC6133527, EPlTAEG00000006344, Traes_2BL_B472DE767, Traes_4DL_EBBEB6B12, Traes_4DS_8102D96DE, Traes_2DL_A9E675A4F, Traes_5DL_45FA43959, Traes_1AS_DE166BEA4, Traes_2DL_6F77FE808, Traes_1BL_690A38104, Traes_2DS_0D473ECD51, Traes_5BL_0D76456BF, Traes_5DL_643C4524A, Traes_4BL_7D9CFE63D, TRAES3BF089000120CFD_g, Traes_3AS_74E386CE7, Traes_5BS_710D95AB5, Traes_1BL_4BC57373A, Traes_1AL_A117AF398, Traes_2AL_13D7BE5D8, Traes_2DS_5A96C7B53, Traes_2BL_4656E3952, Traes_1AS_2B7CD7B59,
TRAES3BF092100100CFD_g, Traes_6AL_31989CE3F, Traes_6DS_FA0614C65, Traes_3B_AACA397F7, Traes_6AL_80147B357, Traes_6AS_08A8E7E5C, Traes_4DS_ED23CCC93, Traes_6BL_A95D82BE3, Traes_7AS_40A7E18A6, TRAES3BF060000020CFD_g, Traes_1AL_E5F9EA9A9, TRAES3BF081300010CFD_g, Traes_4BL_40A970E2C, Traes_2AL_77E73EF0F, Traes_2BL_532094CCC, Traes_2BS_8DACFC88D, Traes_3DL_2D92B278C, TRAES3BF093800010CFD_g, Traes_2DL_7227B7332, Traes_4BL_9F2B03853, Traes_4DL_8DB985308, Traes_6AL_0B45BE15F, TRAES3BF082600110CFD_g, Traes_5BS_AD4B22E19, Traes_6AS_9294B8A02,
Traes_7DS_9DF85403B, TRAES3BF057800070CFD_g, Traes_6DL_60A489490, Traes_3DL_25E1DC532, Traes_7DS_1CD8342FF, Traes_1BS_D3D1FE812, Traes_7AL_112C7294C, Traes_2DL_3C51B3AAE, Traes_2AL_C2ACF7D8E, Traes_4DS_082798F0D, Traes_5DS_D0B07B188, Traes_6AL_7D4E8D754, TRAES3BF168400210CFD_g, Traes_4AL_21759DE00, Traes_5DS_CB04CF707, Traes_2BL_A556CD32D, Traes_2BL_4611C1667, Traes_7BL_FAA0162F6, Traes_7DS_DC560A12D, Traes_2BL_9DF207AF9, TRAES3BF042100030CFD_g, Traes_5BL_7EBF3175A, Traes_2BL_C88DA4122, TRAES3BF110300050CFD_g, TRAES3BF027700040CFD_g,
Traes_5BL_EA4282F09, Traes_2BS_94C42CB70, Traes_5BL_831073124, Traes_2BL_C81906977, Traes_2DL_90FD824E7, TRAES3BF135900040CFD_g, TRAES3BF077600060CFD_g, Traes_6DS_64F7A5F95, Traes_7DL_C4F9E6AC0, Traes_4BL_FDBA21967, TRAES3BF039400080CFD_g, Traes_1BL_6C6AE4272, Traes_2BL_DC592ECEE, Traes_2DS_9B301D4F8, Traes_2DS_7E4AADF01, Traes_5DL_02EA1B239, Traes_6BL_25AA39AE9, Traes_4AL_6D83B6137, Traes_1AL_C407541EB, Traes_4AL_7B4A6F76A, Traes_7DL_7C8896E04, Traes_5BS_EED958FCA, Traes_7AS_8F857B63B, Traes_4BL_D79F55700, Traes_2AL_142C87225,
Traes_4DL_361284F79, Traes_6AS_17FE76C4F, Traes_4AS_2D88ED3F8, Traes_4BL_2DCE41036, TRAES3BF016800110CFD_g, Traes_5DL_9DC4F750A, Traes_2DL_71DE4A971, Traes_2DS_8DCB85D1D, Traes_2BL_480E06A37, Traes_6DL_841501441, TRAES3BF136800100CFD_g, TRAES3BF004400040CFD_g, TRAES3BF024700360CFD_g, Traes_5DS_D27898B48, TRAES3BF276600040CFD_g, Traes_5BS_0004BE231, Traes_2BL_D372942D1, Traes_2BS_ADDECA43A, TRAES3BF277500030CFD_g, TRAES3BF020400010CFD_g, Traes_2BS_E9B5C5A8E, Traes_1BL_BEB9C6E29, Traes_2DL_F114B3730, Traes_3AS_AC4098AB4, TRAES3BF072400040CFD_g,
Traes_5DL_432CC0CB0, Traes_5BL_5BA9D13CD, Traes_4BL_86E769C3E, Traes_2BL_7F24F8026, TRAES3BF116200130CFD_g, Traes_3AL_91AE60F99, Traes_6BL_F914C4C3A, Traes_4BS_3DB087DC8, Traes_4AL_4A4D6D929, Traes_5DL_B86FBE9D0, Traes_4DL_76D2C74E7, Traes_4BL_84961FD37, Traes_5AS_1DE0F7494, Traes_7DS_9D77532EB, Traes_1BL_F37E96FFE, Traes_5AS_9C84E8471, Traes_5DL_D897DFC04, Traes_2BL_23C3B6BB7, Traes_6BL_F027ABE68, Traes_5BL_BB0F54487, Traes_4BS_8C6ADCEDA, Traes_7BL_446890760, Traes_2BS_05C0FEB08, Traes_4AS_147020D73, Traes_2DL_C67D1DF0B,
Traes_5AL_3AA4476D6, Traes_4AS_3EF63342E, TRAES3BF002600120CFD_g, Traes_4AL_080706A7E, Traes_6DL_5E7B1EA4D, Traes_4DL_8ED725A6C, Traes_6DL_239151DA0, Traes_1BS_51DD23078, Traes_6AS_4106E8E28, Traes_3AS_1D6320265, TRAES3BF026500170CFD_g, Traes_1BL_ECBAFB9A7, TRAES3BF060200050CFD_g, Traes_4AS_288A1FAE8, TRAES3BF012800030CFD_g, Traes_4AS_8D7CEBCE0, Traes_2BS_A6C9026D8, Traes_2DS_3CCD9391C, Traes_2DS_C9D964A46, Traes_6DL_53A9BA9CD, Traes_4AL_A58C48417, Traes_2BL_154C27812, Traes_6DL_92145AAF3, Traes_5BL_877AD3678, TRAES3BF122000010CFD_g,
Traes_3B_6430C21E6, Traes_2BS_6DB91427E, Traes_5DL_AD7E6D267, EPlTAEG00000007413, Traes_1AS_FCEBE0781, Traes_4BL_D5099E761, Traes_4AS_D240B31D4, Traes_6AL_50F1E1AF4, Traes_2AS_992E876B0, Traes_5DL_7F3ABFDD6, Traes_7AL_14A2B5C82, Traes_2DL_C0475B442, Traes_3DS_3FA73486F, Traes_2AL_673CA8FB2, Traes_1BL_DA91AD5D7, Traes_4AS_74EE1FD0E, TRAES3BF058700020CFD_g, Traes_1AL_DB08E00EB, Traes_3AS_ECC0B65F9, Traes_2DL_001D82C8B, Traes_2AL_1097123C8, Traes_7AS_CED5D3F7B, TRAES3BF168400010CFD_g, Traes_7BS_586D1E6FD, TRAES3BF039300020CFD_NCG,
Traes_7AS_01CE436FF, EPlTAEG00000001007, Traes_2AL_9AB6800DB, Traes_5AL_EDE003529, Traes_7BS_61D8EEE4A, Traes_4DS_A1C817CFF, Traes_4AL_D68C91D54, Traes_5AS_D45AB5EDC, Traes_4BL_B0D7BDA71, Traes_5DL_E6AA2222C, Traes_2AL_6C9F7929D, Traes_4DS_5E21C292E, Traes_5BL_F367A99A7, TRAES3BF020200060CFD_g, TRAES3BF058400030CFD_g, TRAES3BF155700020CFD_g, TRAES3BF116200340CFD_g, Traes_2DL_D5E96F74C, Traes_5BL_7FE1F579A, Traes_5BL_DB83FBE911, Traes_2AL_676E7830D, Traes_7DS_7FF1BD780, Traes_5DL_9FFE6EE521, TRAES3BF000900050CFD_g, Traes_6AL_A0A31AA9F,
Traes_1AL_7CF0EC31F, TRAES3BF053000040CFD_g, TRAES3BF070400020CFD_g, Traes_6AL_2AAF04B6E, Traes_2AS_27CF906B9, TRAES3BF090300080CFD_g, Traes_2AL_17516DAC5, Traes_7DL_02C0A73A5, Traes_5DL_4BE6BE82E, Traes_6DS_2E767B57A, Traes_4AS_8AC85AB54, Traes_1BS_A44C97E0F, Traes_2BS_CD41D9B05, TRAES3BF033800040CFD_g, Traes_5DL_73636254D, EPlTAEG00000007578, TRAES3BF273300030CFD_g, Traes_4AS_8F7EA0138, Traes_7DL_C2D5C1A92, Traes_1AL_90BF0232D, Traes_4BL_9ADF4589F, TRAES3BF144700080CFD_g, Traes_1BL_7CD8883D4, Traes_1BS_749B35972, Traes_2AL_D6F52AD28,
Traes_2DL_2A7F4D87B1, Traes_7AS_8F3E1D4EE, Traes_2DL_A7ACC965B, Traes_1AS_607C80F16, Traes_7DS_1401F945A, Traes_5BS_E5FAD58A8, Traes_4AS_86FF10C36, Traes_1BS_21F8BB07C, Traes_4DS_B63507774, Traes_1AL_D0C56E4A2, Traes_7DS_843428BE8, Traes_1AL_78A731902, EPlTAEG00000002437, Traes_2AL_8FA203A00, Traes_4BL_A33060036, Traes_7AL_D899C2E0A, Traes_2BS_FB3F5E589, Traes_1BL_07799332B, Traes_7DS_F5B0CE6B8, Traes_2AS_9D40BC062, Traes_4AL_C24418D23, Traes_4BL_6710C4087, Traes_1AL_94E56D1201, TRAES3BF047300030CFD_g, TRAES3BF080500010CFD_g,
Traes_1BL_830BE4A71, Traes_5DL_3DBA74077, Traes_2BL_F0DE32695, Traes_7DS_A9DCF5F38, Traes_6BS_678D90F4F, Traes_7DS_595FB94A0, Traes_4AL_304857244, Traes_5BL_7934DE693, TRAES3BF080700040CFD_g, Traes_5DS_F356F8395, Traes_5BL_63B10BFDF, Traes_2DL_479E5956B, Traes_4AL_D419309E5, Traes_5DL_A9969D596, Traes_1AL_9C46DE741, Traes_5BS_69D0FF34C, Traes_1AL_129C9926A, Traes_2AL_1CDBDA918, Traes_6DL_6AEB2A3DF, TRAES3BF072300090CFD_g, Traes_6AS_0C1D497EA, Traes_4DS_7A8E5A2B5, Traes_2AS_19B6321CB, Traes_4DL_12D926DB7, Traes_6AL_3584D7C8A,
Traes_6AL_42AECD084, Traes_7DS_0B74D3494, Traes_7AS_0F019FB93, Traes_7AL_5262BD5AE, Traes_5BL_E306D3A271, Traes_2BL_5A885C3DE, Traes_7DL_8CF7CD3B2, TRAES3BF007100070CFD_g, TRAES3BF128500040CFD_g, Traes_1DS_550739F69, Traes_4DS_4A459C4D3, Traes_7AL_4C589C4BB, Traes_5DS_3470B5005, Traes_4AL_E0AC302D7, Traes_4AL_B44DF4ACC, Traes_6AS_28E13FAEA, Traes_7DL_50ED7AFF4, TRAES3BF062300010CFD_g, TRAES3BF030100130CFD_g, Traes_1AL_FC58BDA00, Traes_6AL_288540CF3, TRAES3BF085800010CFD_g, Traes_4DS_429FC4B421, TRAES3BF011100170CFD_g, TRAES3BF070800020CFD_g,
Traes_2DS_6F88878F7, Traes_1DL_FF32EE5CB, TRAES3BF063600060CFD_g, Traes_6DL_F101C7DB6, Traes_2BL_8C6E27685, Traes_7BL_F50F165E1, Traes_2AL_F091873C0, Traes_3B_DD72949C7, Traes_2BS_C9299F976, TRAES3BF058700010CFD_g, TRAES3BF024900040CFD_g, Traes_4AS_65C7FDFE9, Traes_7AL_10CDA1C0B, Traes_4BS_2BDEF5A53, Traes_1BS_6C40DD844, Traes_2BL_47B639A51, TRAES3BF077500010CFD_g, Traes_7AS_54CBF74FB, Traes_1DL_B35B0FD4F, Traes_2AL_91A445609, TRAES3BF279600020CFD_g, Traes_6DL_A98074833, Traes_6DS_58521AB60, Traes_2BL_598D648D8, Traes_6DS_B0201AFBC,
Traes_6DL_F1E889CE5, TRAES3BF032200050CFD_g, Traes_4AL_AD81E7D4B, EPlTAEG00000005424, TRAES3BF073600070CFD_g, Traes_1AS_F3F32FF1E, Traes_7AS_5F301E4E3, Traes_4BL_9B0060E53, Traes_2BL_F44373B20, Traes_7DS_201B0FA05, EPlTAEG00000002208, Traes_2BS_53D9472F2, Traes_6AS_F4BE66D16, TRAES3BF024300150CFD_g, Traes_4AS_EBCEE40E9, Traes_2DL_798325B41, Traes_6AL_C78A4D4B5, TRAES3BF053500120CFD_g, Traes_2AL_89AA49A58, Traes_4BL_A8CC870BE, Traes_7AS_89A7A8339, Traes_2AL_E3BA2ABE8, TRAES3BF142600030CFD_g, Traes_2DL_8637B1269, Traes_4AL_88E22E6B4,
Traes_5DL_5793710EC, Traes_3DS_5FA3D5EF4, Traes_2DS_8B0C89E6F, Traes_5DL_B41DA6307, Traes_5DL_CA36C484F, Traes_5BL_7D8CED1FF, Traes_4DL_3018FA4AD, TRAES3BF052700130CFD_g, Traes_5BL_CCDB985ED, Traes_6DS_564251296, Traes_1AL_2428A86D0, Traes_2AL_58A4A8EC7, TRAES3BF074200070CFD_g, Traes_2BL_85629BCE9, Traes_4AL_6A3037137, Traes_2DL_0A96AAC5B, Traes_1BS_7ACA1C5B7, Traes_7DS_9C23CBC65, Traes_1AS_3CA8D36FB, TRAES3BF035500010CFD_g, Traes_6BL_07B4D2C8C, Traes_5BS_F6294ED5B, TRAES3BF083800010CFD_g, Traes_2AS_6D2A7B569, Traes_5AL_1642902C3,
Traes_2BL_E57C6876A, TRAES3BF099600020CFD_g, TRAES3BF128500010CFD_g, Traes_2DL_F311FFC60, Traes_7AL_78CB780EE, Traes_1DS_0E91E3E72, Traes_2AL_52D3F9AF4, Traes_6AS_71E2F7AA0, Traes_3AS_8E159608E, Traes_1AL_41717830F, TRAES3BF057900020CFD_NCG, EPlTAEG00000007238, Traes_2DS_F7838BDB7, Traes_4DL_3584DA4C7, Traes_1BS_C71876BCB, TRAES3BF026500020CFD_g, TRAES3BF114000040CFD_g, Traes_4BL_7514715171, Traes_6AL_B0EC8EFCC, Traes_5BS_33E88D301, TRAES3BF012300030CFD_g, Traes_1DL_626FA08463, Traes_2DL_33E6C2C8F, Traes_1AL_A70A41E49, Traes_4AS_8F7EA01381,
Traes_2BS_50CD7C5A8, Traes_7AL_7BA7CC8AF, Traes_4DS_5D2068E05, Traes_7AL_3F9F1FCBC, Traes_6BL_5E9EAC984, Traes_5BL_21B171702, Traes_4AL_DDA45F0401, Traes_2AS_942884399, TRAES3BF117200020CFD_g, Traes_4AS_D35C2744B, Traes_7DL_A5782A0B9, Traes_1BS_1EFA6F110, Traes_6DS_9A50A63A9, Traes_2DL_EE130E7CF, Traes_2AL_3808C9EC7, TRAES3BF144700020CFD_g, Traes_2AL_21065D298, Traes_2AL_1855F06E3, Traes_1AL_B77576B84, Traes_5AL_E497B9244, Traes_3AS_967BB92801, Traes_2DL_2BBCFF6DF, Traes_5DL_25040C23A, TRAES3BF117100120CFD_g, Traes_5BL_2667F80B61,
Traes_1DL_A13A0A18B, Traes_6AS_D9CFC4A66, TRAES3BF054400080CFD_g, Traes_4BS_F65ED7D1B, Traes_7AL_6A30E603B, Traes_5DS_07831051F, TRAES3BF010400240CFD_g, Traes_4DS_FBE061CDD, Traes_6DL_B9B8DFA34, Traes_4AL_3C7432A1E, TRAES3BF022700030CFD_g, Traes_1DS_205D3AC8B, Traes_5DL_5E97923F9, Traes_2BL_FEE68EF64, Traes_1AL_08D8D344F, Traes_4BS_674C570B5, EPlTAEG00000006569, Traes_7AS_67229C35C, Traes_5BL_5211DDA9A, Traes_2DL_484074192, Traes_6AL_7139677C8, Traes_4BS_9D357D2E0, TRAES3BF090100050CFD_g, Traes_6AL_7D4720127, Traes_3B_62C323792,
Traes_4DL_B3EEDBC69, Traes_2DS_2B3023D20, Traes_1BS_7754E9C0B, TRAES3BF076700020CFD_g, Traes_4BS_A3CD816EA, Traes_7AL_1784D5698, Traes_4BL_CFD682460, Traes_1AS_566DFF387, Traes_1DS_89FDB944A, Traes_4DL_623532BDA, TRAES3BF032000020CFD_g, Traes_6AS_F6D631442, Traes_7BL_C6E6BE7FC, Traes_4BL_5DA7BF0FC, Traes_6BS_61D59C8FC, Traes_4BS_2E59103D0, Traes_1AL_DA243499C, Traes_6AS_49C596B08, Traes_5AS_596FA51F4, Traes_7DL_36BC87E84, TRAES3BF056900040CFD_g, Traes_4DS_BE9E2B882, Traes_5AS_D29E1BA52, Traes_4DS_6AB5F1216, Traes_6AS_DFB1A5965,
Traes_2AS_7F10E8C6D, Traes_5BL_C02AFB6C4, Traes_4DL_620C2D713, Traes_2BS_CDE410A7D, Traes_4AL_F734C08BB, Traes_6AS_2D56A30AE, Traes_4BL_AB3EBF1FD, Traes_4AS_B97A404E2, TRAES3BF007600040CFD_g, Traes_2AS_18956EE53, Traes_4DS_9B8CBAEA3, Traes_4DL_B0E273752, Traes_2DL_E7949F508, Traes_6AS_6FA5B0DA3, Traes_4DL_8ACB43847, TRAES3BF005300020CFD_g, Traes_4AS_B901268A2, Traes_3DL_E97B0A00E, Traes_7AL_9FAFF225A, TRAES3BF050800060CFD_g, Traes_2BS_0ABED462E, Traes_7DS_595098E50, Traes_5BL_3ADD48108, Traes_5DL_1561C3F21, Traes_5BS_8BB7F57ED,
Traes_2AL_B8AB48108, Traes_1BS_05948C723, Traes_6DS_62213AC97, Traes_5BS_439DB52FE, TRAES3BF005900010CFD_g, Traes_1BS_DB050544B, Traes_2DL_932A0CF6C, Traes_4AL_4EA94C33C, Traes_4BS_3CE483461, Traes_1DS_88F31E77D, Traes_5BL_2DCF599D7, TRAES3BF089000240CFD_g, Traes_1DS_8BF71428D, TRAES3BF113100030CFD_g, TRAES3BF024100070CFD_g, Traes_6AS_C80062CDC, Traes_1AL_CE016CC1D, Traes_7DS_6F5B0EBD8, TRAES3BF024700010CFD_g, Traes_6DL_6D9554B9C, Traes_1DS_CFBBFD13B, Traes_2AL_9BA1F015F, Traes_3AS_9E9E6ADCA, TRAES3BF273500040CFD_g, Traes_4BL_FBCD190E5,
Traes_4BS_5029E8DEF, Traes_2DL_0913275A7, Traes_4DL_153017FFA, Traes_4BS_E3A8C25AB, Traes_2DL_ACE701219, Traes_7AS_D6415CA11, Traes_2DS_86D61A239, Traes_5AL_CFBF2CACE, Traes_5DL_7C3221AD9, Traes_4BL_0880EC1ED, TRAES3BF067800220CFD_g, Traes_5BS_88C594A72, Traes_2BL_4351328BC, Traes_7DS_B99710EAD, Traes_6AS_DFA1221D5, Traes_4DL_C461ABCEF, Traes_1DL_F4EED0722, TRAES3BF106100060CFD_g, Traes_4BS_84F2FB1CF, Traes_7DL_6AC3E4622, Traes_2DL_BD9042E2B, Traes_4DS_902F07C90, Traes_4AL_E6E8CCDCA, TRAES3BF029600010CFD_g, Traes_5DS_AD4D4057C,
Traes_6AL_D0A0EA437, TRAES3BF186900040CFD_g, Traes_4AS_BD60678B0, TRAES3BF001600010CFD_g, Traes_3DL_4BBFE86C2, Traes_2BL_A402261EC1, TRAES3BF029100010CFD_g, TRAES3BF001900010CFD_TG, Traes_4AL_46280BD97, Traes_4DS_A95A65B6B, Traes_4DL_5991242E5, Traes_2BS_5C5698050, Traes_4DL_F43569B45, TRAES3BF182000010CFD_g, Traes_5BL_833F9BBCA, TRAES3BF057900020CFD_g, Traes_2BS_5E363420C, Traes_4DL_122193BA9, Traes_4AS_063A9B72A, Traes_2BL_6D7E8D09A, TRAES3BF060000060CFD_g, Traes_4AS_E7F252662, TRAES3BF030500030CFD_g, Traes_4DL_5915FC322, TRAES3BF044400080CFD_g,
Traes_4BS_310354823, Traes_7BL_5ACD759FC, EPlTAEG00000009229, Traes_4BL_5BE83382A, Traes_5BL_F892F7269, TRAES3BF013300070CFD_g, Traes_2AL_590A9CD7A, TRAES3BF037400050CFD_g, Traes_7DS_6A9DE4CB5, TRAES3BF039300060CFD_NCG, TRAES3BF078000030CFD_g, Traes_4BS_ACFFEDC35, TRAES3BF099900140CFD_g, Traes_4BS_B9D1E9C99, TRAES3BF160000010CFD_g, TRAES3BF090800060CFD_g, Traes_2BS_2A5109E66, Traes_6AL_6E02381E9, TRAES3BF027100020CFD_g, Traes_2BS_E2EDA1CE91, Traes_5BS_F8C1EF344, Traes_1DS_DACA643E5, Traes_4AL_1794294B0, TRAES3BF026100080CFD_g, TRAES3BF089600060CFD_g,
Traes_6AS_7B3C53009, Traes_6DS_3FEEFA0CA, Traes_5BL_B18888794, Traes_7DS_0E38B5A61, Traes_1AL_FE03E37F9, Traes_5BS_E4C7132A1, Traes_1AS_63248B421, Traes_6DS_6E7BA233C, Traes_4DL_92CA77886, Traes_4AL_0CF5CE911, Traes_5DS_CC0F3E08B, Traes_5BS_57BE3DA66, TRAES3BF101400070CFD_g, Traes_2BL_1D5114C19, Traes_1DL_3B7F46E4C, Traes_5BL_1F4D63F12, Traes_2AS_B834BD325, Traes_5BL_08AD9048F, Traes_1AS_4A4AF5B9D, Traes_5BL_81E8F5BEE, Traes_1BS_EC532B51E, Traes_6AS_E92D768F0, Traes_2BL_BC038628B, Traes_6AL_55386E4BB, Traes_3B_99CDB9674,
Traes_6DS_E495A59D3, Traes_6DS_3440F07E1, Traes_6DL_1B0E4477D, TRAES3BF175800010CFD_g, Traes_7BL_FDBCE182C, Traes_4AL_D9FD217F8, Traes_1BL_E561447A4, TRAES3BF118000030CFD_g, Traes_4BL_96686D10D, Traes_2AL_55644CC39, Traes_1AL_4D5CE6B62, Traes_2BL_7141904F2, TRAES3BF010400390CFD_g, Traes_2BS_6CC786685, Traes_2BL_1FE4436E9, Traes_7DS_1868C6222, Traes_4AS_5037D9A52, Traes_2AL_8A7050D28, Traes_6DS_9354E8627, Traes_5DL_6D88804F2, Traes_5BS_B2CE7A3DE1, Traes_1AL_D095A7D4B, Traes_2AS_60D74A465, TRAES3BF067800140CFD_g, Traes_5DS_2730135CD,
Traes_6AL_80FD46553, TRAES3BF108200030CFD_g, Traes_4AL_64F21B195, Traes_4AS_3A59B23B6, Traes_1BL_05F7B7DFA, Traes_2DS_F7359F7FF, TRAES3BF139100030CFD_g, Traes_5DL_30BA5EF01, Traes_5BL_CDD4F0256, Traes_1BL_121240F54, Traes_2BL_40442CE82, TRAES3BF087300080CFD_g, Traes_3DL_693AFCA26, Traes_7DL_5D8AF9664, TRAES3BF003100020CFD_g, Traes_2DL_796A9FD8B, Traes_6AS_C0CDA6A86, Traes_6BL_FAD2FD89C, Traes_2BS_4351F4CF6, Traes_4AL_C5F1D9904, Traes_2DL_958533E92, Traes_2AS_79F3911EB, Traes_6DL_C318F67AD, Traes_4DS_E6735FE09, Traes_5DS_C612CC5761,
Traes_5BS_097876F2E, TRAES3BF091200110CFD_g, Traes_5BS_A1AA7101C, TRAES3BF010400520CFD_g, Traes_3AL_82A0526F4, TRAES3BF090900050CFD_g, TRAES3BF010400380CFD_g, Traes_1AL_1D8244B27, Traes_2BS_879C9F664, Traes_1BL_80339CD03, Traes_5BL_717B3FD10, Traes_6BL_71992735B, Traes_2BS_2CA0D331C, Traes_1AL_0880C8B30, Traes_6BL_BB4735D10, Traes_6BL_102D3B9FB, Traes_3AS_FDC805693, Traes_1DS_F5BFD47AA1, Traes_2BS_96AD09CDA, Traes_4BL_416DA8A03, Traes_5BS_D9FA09F0C, Traes_4DS_3A79DB5D1, Traes_2DL_802C8F6E2, Traes_7DS_7BEE13DD1, Traes_4BL_A5672448D,
Traes_4DL_E8931FEBE, EPlTAEG00000006289, TRAES3BF159000030CFD_g, Traes_7DL_F4147F75D, TRAES3BF009000050CFD_g, Traes_2BS_879C9F6641, Traes_2BS_F31EF82CE, TRAES3BF160500020CFD_g, Traes_6DL_CE6D0377D, Traes_1BL_502C24345, Traes_5BL_065384C50, TRAES3BF050800010CFD_g, Traes_4DL_7C74E07E7, Traes_4AS_9C6F21F87, Traes_4AL_B9E73D52C, Traes_5BL_CF41A0816, EPlTAEG00000006827, Traes_1AL_68DD2EA1E, Traes_4BS_16D02FC1F, Traes_4AL_00BA073E8, Traes_3B_84173F0FA, Traes_6AS_915BE7DE1, Traes_4BL_E4F29BBBC, Traes_1DS_F6BDFABDF, Traes_7AL_3C614133C,
Traes_1AL_C33421191, Traes_2AL_E0F4B3063, Traes_1AL_3522B10C8, Traes_5DL_372D75B2E, Traes_5DL_53DE1B697, Traes_7BS_803489ECB, Traes_7BL_A6732AAAA, Traes_5AL_B773B0536, Traes_5DL_552D892DE, Traes_4AL_CF6A76C93, Traes_6AS_F17079E76, Traes_5BL_DBCC545D6, Traes_2DL_498E38E73, Traes_5AL_C1E3FCB4F, TRAES3BF057900160CFD_g, Traes_2AS_F13E5E013, Traes_3DS_F9BE0A5A3, Traes_6AS_E96B97049, Traes_4AL_A93675BD6, TRAES3BF073300140CFD_g, Traes_2BL_78014DF6E, Traes_1DS_91BA6AC75, Traes_2DL_E9164FBF3, Traes_4DL_21604FA6D, Traes_2AL_093547C61,
Traes_5BL_5361C483D, Traes_7DL_74740E26C, Traes_1DL_68CDC421E, Traes_5DS_3FC58EDF4, Traes_1BS_C272880E8, Traes_1AL_8302FC776, Traes_4DS_9041DECDC, Traes_2DL_E65978A75, Traes_2BS_7ADFD4E86, TRAES3BF277000010CFD_g, Traes_2AL_02BEB30C5, Traes_5DL_400390D41, TRAES3BF103000020CFD_g, Traes_4BS_09485E9072, Traes_5BL_FC28DECD0, TRAES3BF105800010CFD_g, Traes_7DL_8146A9A21, Traes_2DS_61435DBF3, Traes_4BL_18F96F08A, Traes_1DL_BFC8EE998, Traes_2DL_98B2CF28A, Traes_4AL_53A44620C, EPlTAEG00000005616, Traes_4AL_0A0BCA67E, Traes_7DS_6354FF359

Regulon: Traes_2BS_B1A73C7A8 targets
